Organism: Labeo rohita. Proteins placed by automatic annotation (unreviewed entries).

Other members. Genes: ROHU_017115 (A0A498NHH1)

Pathway: tetrahydrobiopterin biosynthesis (cofactor biosynthesis) in Labeo rohita.
